MapMan bin: RNA processing > organelle machinery > RNA modification > C-to-U RNA editing > PPR-type RNA editing factor activities > RNA editing factor (MEF35)
Species: Coffea canephora
Database: MapMan bin assignment (PLAZA 5.0)
Identifier: 16.11.3.3.4.25
Parent bin: RNA processing > organelle machinery > RNA modification > C-to-U RNA editing > PPR-type RNA editing factor activities

Genes assigned to this bin (1):
- Cc03_g09390
